Organism: Arabidopsis thaliana
Source: MapMan bin assignment (MapMan store resource 532)

Genes assigned to this bin (3):
- AT4G36090 (oxidoreductase, 2OG-Fe(II) oxygenase family protein)
- AT2G17970 (2-oxoglutarate (2OG) and Fe(II)-dependent oxygenase superfamily protein)
- AT1G48980 (2-oxoglutarate (2OG) and Fe(II)-dependent oxygenase superfamily protein)

MapMan bin: RNA processing > RNA modification > mRNA methylation > N6-methyladenosine demethylation > demethylase (ALKBH9)
Identifier: 16.2.5.3.1
Parent bin: RNA processing > RNA modification > mRNA methylation > N6-methyladenosine demethylation
